# GSMUA_Achr8G07460_001 targets (part 4 of 11)

Organism: Musa acuminata
Source: PlantRegMap
Method: promoter scan with the factor's binding motif, no further support

Genes with the motif in their promoter, continued:
GSMUA_Achr2G12700_001, GSMUA_Achr2G12730_001, GSMUA_Achr2G12760_001, GSMUA_Achr2G12780_001, GSMUA_Achr2G12790_001, GSMUA_Achr2G12800_001, GSMUA_Achr2G12830_001, GSMUA_Achr2G12840_001, GSMUA_Achr2G12850_001, GSMUA_Achr2G12880_001, GSMUA_Achr2G12890_001, GSMUA_Achr2G12900_001, GSMUA_Achr2G12920_001, GSMUA_Achr2G12950_001, GSMUA_Achr2G12970_001, GSMUA_Achr2G13050_001, GSMUA_Achr2G13080_001, GSMUA_Achr2G13090_001, GSMUA_Achr2G13110_001, GSMUA_Achr2G13120_001, GSMUA_Achr2G13130_001, GSMUA_Achr2G13140_001, GSMUA_Achr2G13160_001, GSMUA_Achr2G13200_001, GSMUA_Achr2G13270_001,
GSMUA_Achr2G13320_001, GSMUA_Achr2G13340_001, GSMUA_Achr2G13360_001, GSMUA_Achr2G13380_001, GSMUA_Achr2G13400_001, GSMUA_Achr2G13410_001, GSMUA_Achr2G13420_001, GSMUA_Achr2G13440_001, GSMUA_Achr2G13450_001, GSMUA_Achr2G13460_001, GSMUA_Achr2G13470_001, GSMUA_Achr2G13490_001, GSMUA_Achr2G13520_001, GSMUA_Achr2G13550_001, GSMUA_Achr2G13560_001, GSMUA_Achr2G13650_001, GSMUA_Achr2G13670_001, GSMUA_Achr2G13700_001, GSMUA_Achr2G13770_001, GSMUA_Achr2G13790_001, GSMUA_Achr2G13820_001, GSMUA_Achr2G13840_001, GSMUA_Achr2G13850_001, GSMUA_Achr2G13880_001, GSMUA_Achr2G13900_001,
GSMUA_Achr2G13920_001, GSMUA_Achr2G13930_001, GSMUA_Achr2G13940_001, GSMUA_Achr2G13950_001, GSMUA_Achr2G13960_001, GSMUA_Achr2G13970_001, GSMUA_Achr2G13990_001, GSMUA_Achr2G14030_001, GSMUA_Achr2G14040_001, GSMUA_Achr2G14050_001, GSMUA_Achr2G14100_001, GSMUA_Achr2G14110_001, GSMUA_Achr2G14130_001, GSMUA_Achr2G14140_001, GSMUA_Achr2G14160_001, GSMUA_Achr2G14170_001, GSMUA_Achr2G14250_001, GSMUA_Achr2G14270_001, GSMUA_Achr2G14340_001, GSMUA_Achr2G14390_001, GSMUA_Achr2G14430_001, GSMUA_Achr2G14460_001, GSMUA_Achr2G14470_001, GSMUA_Achr2G14490_001, GSMUA_Achr2G14510_001,
GSMUA_Achr2G14570_001, GSMUA_Achr2G14580_001, GSMUA_Achr2G14640_001, GSMUA_Achr2G14650_001, GSMUA_Achr2G14680_001, GSMUA_Achr2G14690_001, GSMUA_Achr2G14710_001, GSMUA_Achr2G14730_001, GSMUA_Achr2G14750_001, GSMUA_Achr2G14760_001, GSMUA_Achr2G14780_001, GSMUA_Achr2G14800_001, GSMUA_Achr2G14840_001, GSMUA_Achr2G14860_001, GSMUA_Achr2G14900_001, GSMUA_Achr2G14970_001, GSMUA_Achr2G15010_001, GSMUA_Achr2G15020_001, GSMUA_Achr2G15030_001, GSMUA_Achr2G15040_001, GSMUA_Achr2G15130_001, GSMUA_Achr2G15140_001, GSMUA_Achr2G15150_001, GSMUA_Achr2G15160_001, GSMUA_Achr2G15200_001,
GSMUA_Achr2G15260_001, GSMUA_Achr2G15320_001, GSMUA_Achr2G15330_001, GSMUA_Achr2G15350_001, GSMUA_Achr2G15392_001, GSMUA_Achr2G15440_001, GSMUA_Achr2G15450_001, GSMUA_Achr2G15460_001, GSMUA_Achr2G15470_001, GSMUA_Achr2G15500_001, GSMUA_Achr2G15550_001, GSMUA_Achr2G15590_001, GSMUA_Achr2G15630_001, GSMUA_Achr2G15690_001, GSMUA_Achr2G15700_001, GSMUA_Achr2G15710_001, GSMUA_Achr2G15720_001, GSMUA_Achr2G15730_001, GSMUA_Achr2G15750_001, GSMUA_Achr2G15753_001, GSMUA_Achr2G15760_001, GSMUA_Achr2G15770_001, GSMUA_Achr2G15810_001, GSMUA_Achr2G15840_001, GSMUA_Achr2G15870_001,
GSMUA_Achr2G15910_001, GSMUA_Achr2G15950_001, GSMUA_Achr2G15970_001, GSMUA_Achr2G16000_001, GSMUA_Achr2G16080_001, GSMUA_Achr2G16090_001, GSMUA_Achr2G16100_001, GSMUA_Achr2G16170_001, GSMUA_Achr2G16200_001, GSMUA_Achr2G16220_001, GSMUA_Achr2G16320_001, GSMUA_Achr2G16350_001, GSMUA_Achr2G16360_001, GSMUA_Achr2G16390_001, GSMUA_Achr2G16400_001, GSMUA_Achr2G16410_001, GSMUA_Achr2G16420_001, GSMUA_Achr2G16520_001, GSMUA_Achr2G16540_001, GSMUA_Achr2G16580_001, GSMUA_Achr2G16590_001, GSMUA_Achr2G16610_001, GSMUA_Achr2G16660_001, GSMUA_Achr2G16720_001, GSMUA_Achr2G16730_001,
GSMUA_Achr2G16740_001, GSMUA_Achr2G16800_001, GSMUA_Achr2G16810_001, GSMUA_Achr2G16830_001, GSMUA_Achr2G16840_001, GSMUA_Achr2G16860_001, GSMUA_Achr2G16870_001, GSMUA_Achr2G16910_001, GSMUA_Achr2G16920_001, GSMUA_Achr2G16930_001, GSMUA_Achr2G16980_001, GSMUA_Achr2G16990_001, GSMUA_Achr2G17010_001, GSMUA_Achr2G17030_001, GSMUA_Achr2G17050_001, GSMUA_Achr2G17090_001, GSMUA_Achr2G17100_001, GSMUA_Achr2G17130_001, GSMUA_Achr2G17140_001, GSMUA_Achr2G17150_001, GSMUA_Achr2G17160_001, GSMUA_Achr2G17190_001, GSMUA_Achr2G17220_001, GSMUA_Achr2G17233_001, GSMUA_Achr2G17260_001,
GSMUA_Achr2G17310_001, GSMUA_Achr2G17320_001, GSMUA_Achr2G17332_001, GSMUA_Achr2G17340_001, GSMUA_Achr2G17390_001, GSMUA_Achr2G17410_001, GSMUA_Achr2G17450_001, GSMUA_Achr2G17460_001, GSMUA_Achr2G17480_001, GSMUA_Achr2G17510_001, GSMUA_Achr2G17520_001, GSMUA_Achr2G17530_001, GSMUA_Achr2G17540_001, GSMUA_Achr2G17550_001, GSMUA_Achr2G17580_001, GSMUA_Achr2G17650_001, GSMUA_Achr2G17670_001, GSMUA_Achr2G17710_001, GSMUA_Achr2G17740_001, GSMUA_Achr2G17840_001, GSMUA_Achr2G17860_001, GSMUA_Achr2G17880_001, GSMUA_Achr2G17900_001, GSMUA_Achr2G17950_001, GSMUA_Achr2G17960_001,
GSMUA_Achr2G18000_001, GSMUA_Achr2G18040_001, GSMUA_Achr2G18070_001, GSMUA_Achr2G18100_001, GSMUA_Achr2G18120_001, GSMUA_Achr2G18180_001, GSMUA_Achr2G18220_001, GSMUA_Achr2G18230_001, GSMUA_Achr2G18310_001, GSMUA_Achr2G18350_001, GSMUA_Achr2G18360_001, GSMUA_Achr2G18380_001, GSMUA_Achr2G18400_001, GSMUA_Achr2G18410_001, GSMUA_Achr2G18420_001, GSMUA_Achr2G18440_001, GSMUA_Achr2G18450_001, GSMUA_Achr2G18480_001, GSMUA_Achr2G18500_001, GSMUA_Achr2G18510_001, GSMUA_Achr2G18540_001, GSMUA_Achr2G18560_001, GSMUA_Achr2G18580_001, GSMUA_Achr2G18620_001, GSMUA_Achr2G18630_001,
GSMUA_Achr2G18650_001, GSMUA_Achr2G18670_001, GSMUA_Achr2G18680_001, GSMUA_Achr2G18690_001, GSMUA_Achr2G18720_001, GSMUA_Achr2G18730_001, GSMUA_Achr2G18760_001, GSMUA_Achr2G18810_001, GSMUA_Achr2G18830_001, GSMUA_Achr2G18850_001, GSMUA_Achr2G18980_001, GSMUA_Achr2G19010_001, GSMUA_Achr2G19040_001, GSMUA_Achr2G19070_001, GSMUA_Achr2G19080_001, GSMUA_Achr2G19110_001, GSMUA_Achr2G19190_001, GSMUA_Achr2G19270_001, GSMUA_Achr2G19280_001, GSMUA_Achr2G19300_001, GSMUA_Achr2G19320_001, GSMUA_Achr2G19330_001, GSMUA_Achr2G19340_001, GSMUA_Achr2G19350_001, GSMUA_Achr2G19370_001,
GSMUA_Achr2G19380_001, GSMUA_Achr2G19390_001, GSMUA_Achr2G19400_001, GSMUA_Achr2G19450_001, GSMUA_Achr2G19460_001, GSMUA_Achr2G19490_001, GSMUA_Achr2G19500_001, GSMUA_Achr2G19520_001, GSMUA_Achr2G19590_001, GSMUA_Achr2G19600_001, GSMUA_Achr2G19630_001, GSMUA_Achr2G19650_001, GSMUA_Achr2G19670_001, GSMUA_Achr2G19680_001, GSMUA_Achr2G19700_001, GSMUA_Achr2G19710_001, GSMUA_Achr2G19730_001, GSMUA_Achr2G19740_001, GSMUA_Achr2G19760_001, GSMUA_Achr2G19780_001, GSMUA_Achr2G19790_001, GSMUA_Achr2G19810_001, GSMUA_Achr2G19840_001, GSMUA_Achr2G19920_001, GSMUA_Achr2G19940_001,
GSMUA_Achr2G19950_001, GSMUA_Achr2G19990_001, GSMUA_Achr2G20030_001, GSMUA_Achr2G20040_001, GSMUA_Achr2G20070_001, GSMUA_Achr2G20090_001, GSMUA_Achr2G20100_001, GSMUA_Achr2G20120_001, GSMUA_Achr2G20140_001, GSMUA_Achr2G20160_001, GSMUA_Achr2G20170_001, GSMUA_Achr2G20180_001, GSMUA_Achr2G20200_001, GSMUA_Achr2G20220_001, GSMUA_Achr2G20240_001, GSMUA_Achr2G20260_001, GSMUA_Achr2G20280_001, GSMUA_Achr2G20290_001, GSMUA_Achr2G20340_001, GSMUA_Achr2G20350_001, GSMUA_Achr2G20360_001, GSMUA_Achr2G20410_001, GSMUA_Achr2G20440_001, GSMUA_Achr2G20510_001, GSMUA_Achr2G20520_001,
GSMUA_Achr2G20530_001, GSMUA_Achr2G20540_001, GSMUA_Achr2G20560_001, GSMUA_Achr2G20600_001, GSMUA_Achr2G20620_001, GSMUA_Achr2G20630_001, GSMUA_Achr2G20670_001, GSMUA_Achr2G20690_001, GSMUA_Achr2G20710_001, GSMUA_Achr2G20720_001, GSMUA_Achr2G20760_001, GSMUA_Achr2G20790_001, GSMUA_Achr2G20820_001, GSMUA_Achr2G20850_001, GSMUA_Achr2G20910_001, GSMUA_Achr2G20930_001, GSMUA_Achr2G20940_001, GSMUA_Achr2G21010_001, GSMUA_Achr2G21020_001, GSMUA_Achr2G21050_001, GSMUA_Achr2G21060_001, GSMUA_Achr2G21070_001, GSMUA_Achr2G21080_001, GSMUA_Achr2G21110_001, GSMUA_Achr2G21120_001,
GSMUA_Achr2G21150_001, GSMUA_Achr2G21170_001, GSMUA_Achr2G21180_001, GSMUA_Achr2G21190_001, GSMUA_Achr2G21230_001, GSMUA_Achr2G21240_001, GSMUA_Achr2G21280_001, GSMUA_Achr2G21290_001, GSMUA_Achr2G21300_001, GSMUA_Achr2G21310_001, GSMUA_Achr2G21450_001, GSMUA_Achr2G21460_001, GSMUA_Achr2G21470_001, GSMUA_Achr2G21490_001, GSMUA_Achr2G21510_001, GSMUA_Achr2G21530_001, GSMUA_Achr2G21540_001, GSMUA_Achr2G21560_001, GSMUA_Achr2G21570_001, GSMUA_Achr2G21590_001, GSMUA_Achr2G21620_001, GSMUA_Achr2G21640_001, GSMUA_Achr2G21660_001, GSMUA_Achr2G21690_001, GSMUA_Achr2G21700_001,
GSMUA_Achr2G21780_001, GSMUA_Achr2G21790_001, GSMUA_Achr2G21800_001, GSMUA_Achr2G21840_001, GSMUA_Achr2G21850_001, GSMUA_Achr2G21860_001, GSMUA_Achr2G21900_001, GSMUA_Achr2G21970_001, GSMUA_Achr2G21990_001, GSMUA_Achr2G22000_001, GSMUA_Achr2G22100_001, GSMUA_Achr2G22120_001, GSMUA_Achr2G22130_001, GSMUA_Achr2G22140_001, GSMUA_Achr2G22160_001, GSMUA_Achr2G22170_001, GSMUA_Achr2G22180_001, GSMUA_Achr2G22190_001, GSMUA_Achr2G22200_001, GSMUA_Achr2G22210_001, GSMUA_Achr2G22240_001, GSMUA_Achr2G22250_001, GSMUA_Achr2G22290_001, GSMUA_Achr2G22310_001, GSMUA_Achr2G22320_001,
GSMUA_Achr2G22330_001, GSMUA_Achr2G22360_001, GSMUA_Achr2G22400_001, GSMUA_Achr2G22460_001, GSMUA_Achr2G22470_001, GSMUA_Achr2G22480_001, GSMUA_Achr2G22500_001, GSMUA_Achr2G22510_001, GSMUA_Achr2G22530_001, GSMUA_Achr2G22570_001, GSMUA_Achr2G22600_001, GSMUA_Achr2G22610_001, GSMUA_Achr2G22630_001, GSMUA_Achr2G22670_001, GSMUA_Achr2G22690_001, GSMUA_Achr2G22720_001, GSMUA_Achr2G22730_001, GSMUA_Achr2G22740_001, GSMUA_Achr2G22750_001, GSMUA_Achr2G22780_001, GSMUA_Achr2G22790_001, GSMUA_Achr2G22810_001, GSMUA_Achr2G22820_001, GSMUA_Achr2G22860_001, GSMUA_Achr2G22870_001,
GSMUA_Achr2G22900_001, GSMUA_Achr2G22910_001, GSMUA_Achr2G22940_001, GSMUA_Achr2G22950_001, GSMUA_Achr2G22960_001, GSMUA_Achr2G22970_001, GSMUA_Achr2G22990_001, GSMUA_Achr2G23010_001, GSMUA_Achr2G23020_001, GSMUA_Achr2G23030_001, GSMUA_Achr2G23050_001, GSMUA_Achr2G23060_001, GSMUA_Achr2G23070_001, GSMUA_Achr2G23150_001, GSMUA_Achr2G23160_001, GSMUA_Achr2G23190_001, GSMUA_Achr2G23210_001, GSMUA_Achr2G23220_001, GSMUA_Achr3G00020_001, GSMUA_Achr3G00090_001, GSMUA_Achr3G00100_001, GSMUA_Achr3G00110_001, GSMUA_Achr3G00140_001, GSMUA_Achr3G00180_001, GSMUA_Achr3G00200_001,
GSMUA_Achr3G00230_001, GSMUA_Achr3G00260_001, GSMUA_Achr3G00270_001, GSMUA_Achr3G00280_001, GSMUA_Achr3G00300_001, GSMUA_Achr3G00320_001, GSMUA_Achr3G00330_001, GSMUA_Achr3G00370_001, GSMUA_Achr3G00380_001, GSMUA_Achr3G00430_001, GSMUA_Achr3G00480_001, GSMUA_Achr3G00492_001, GSMUA_Achr3G00530_001, GSMUA_Achr3G00560_001, GSMUA_Achr3G00570_001, GSMUA_Achr3G00620_001, GSMUA_Achr3G00630_001, GSMUA_Achr3G00670_001, GSMUA_Achr3G00680_001, GSMUA_Achr3G00690_001, GSMUA_Achr3G00730_001, GSMUA_Achr3G00850_001, GSMUA_Achr3G00880_001, GSMUA_Achr3G00890_001, GSMUA_Achr3G00900_001,
GSMUA_Achr3G00930_001, GSMUA_Achr3G00942_001, GSMUA_Achr3G00950_001, GSMUA_Achr3G00970_001, GSMUA_Achr3G01000_001, GSMUA_Achr3G01010_001, GSMUA_Achr3G01090_001, GSMUA_Achr3G01110_001, GSMUA_Achr3G01140_001, GSMUA_Achr3G01160_001, GSMUA_Achr3G01170_001, GSMUA_Achr3G01190_001, GSMUA_Achr3G01220_001, GSMUA_Achr3G01280_001, GSMUA_Achr3G01340_001, GSMUA_Achr3G01360_001, GSMUA_Achr3G01410_001, GSMUA_Achr3G01440_001, GSMUA_Achr3G01480_001, GSMUA_Achr3G01490_001, GSMUA_Achr3G01500_001, GSMUA_Achr3G01540_001, GSMUA_Achr3G01560_001, GSMUA_Achr3G01580_001, GSMUA_Achr3G01610_001,
GSMUA_Achr3G01640_001, GSMUA_Achr3G01660_001, GSMUA_Achr3G01710_001, GSMUA_Achr3G01730_001, GSMUA_Achr3G01740_001, GSMUA_Achr3G01760_001, GSMUA_Achr3G01770_001, GSMUA_Achr3G01780_001, GSMUA_Achr3G01810_001, GSMUA_Achr3G01840_001, GSMUA_Achr3G01850_001, GSMUA_Achr3G01890_001, GSMUA_Achr3G01930_001, GSMUA_Achr3G01990_001, GSMUA_Achr3G02010_001, GSMUA_Achr3G02020_001, GSMUA_Achr3G02030_001, GSMUA_Achr3G02040_001, GSMUA_Achr3G02080_001, GSMUA_Achr3G02140_001, GSMUA_Achr3G02150_001, GSMUA_Achr3G02180_001, GSMUA_Achr3G02230_001, GSMUA_Achr3G02240_001, GSMUA_Achr3G02250_001,
GSMUA_Achr3G02280_001, GSMUA_Achr3G02310_001, GSMUA_Achr3G02360_001, GSMUA_Achr3G02370_001, GSMUA_Achr3G02420_001, GSMUA_Achr3G02440_001, GSMUA_Achr3G02520_001, GSMUA_Achr3G02550_001, GSMUA_Achr3G02560_001, GSMUA_Achr3G02580_001, GSMUA_Achr3G02590_001, GSMUA_Achr3G02600_001, GSMUA_Achr3G02650_001, GSMUA_Achr3G02690_001, GSMUA_Achr3G02700_001, GSMUA_Achr3G02720_001, GSMUA_Achr3G02730_001, GSMUA_Achr3G02742_001, GSMUA_Achr3G02780_001, GSMUA_Achr3G02790_001, GSMUA_Achr3G02840_001, GSMUA_Achr3G02860_001, GSMUA_Achr3G02880_001, GSMUA_Achr3G02910_001, GSMUA_Achr3G03010_001,
GSMUA_Achr3G03020_001, GSMUA_Achr3G03030_001, GSMUA_Achr3G03080_001, GSMUA_Achr3G03090_001, GSMUA_Achr3G03130_001, GSMUA_Achr3G03150_001, GSMUA_Achr3G03160_001, GSMUA_Achr3G03190_001, GSMUA_Achr3G03200_001, GSMUA_Achr3G03240_001, GSMUA_Achr3G03290_001, GSMUA_Achr3G03310_001, GSMUA_Achr3G03330_001, GSMUA_Achr3G03350_001, GSMUA_Achr3G03360_001, GSMUA_Achr3G03400_001, GSMUA_Achr3G03410_001, GSMUA_Achr3G03430_001, GSMUA_Achr3G03440_001, GSMUA_Achr3G03450_001, GSMUA_Achr3G03470_001, GSMUA_Achr3G03480_001, GSMUA_Achr3G03520_001, GSMUA_Achr3G03540_001, GSMUA_Achr3G03550_001,
GSMUA_Achr3G03620_001, GSMUA_Achr3G03630_001, GSMUA_Achr3G03680_001, GSMUA_Achr3G03720_001, GSMUA_Achr3G03730_001, GSMUA_Achr3G03740_001, GSMUA_Achr3G03800_001, GSMUA_Achr3G03820_001, GSMUA_Achr3G03840_001, GSMUA_Achr3G04000_001, GSMUA_Achr3G04080_001, GSMUA_Achr3G04090_001, GSMUA_Achr3G04100_001, GSMUA_Achr3G04110_001, GSMUA_Achr3G04170_001, GSMUA_Achr3G04190_001, GSMUA_Achr3G04200_001, GSMUA_Achr3G04220_001, GSMUA_Achr3G04230_001, GSMUA_Achr3G04250_001, GSMUA_Achr3G04290_001, GSMUA_Achr3G04360_001, GSMUA_Achr3G04410_001, GSMUA_Achr3G04430_001, GSMUA_Achr3G04440_001,
GSMUA_Achr3G04450_001, GSMUA_Achr3G04460_001, GSMUA_Achr3G04470_001, GSMUA_Achr3G04520_001, GSMUA_Achr3G04540_001, GSMUA_Achr3G04600_001, GSMUA_Achr3G04610_001, GSMUA_Achr3G04630_001, GSMUA_Achr3G04710_001, GSMUA_Achr3G04740_001, GSMUA_Achr3G04760_001, GSMUA_Achr3G04810_001, GSMUA_Achr3G04820_001, GSMUA_Achr3G04840_001, GSMUA_Achr3G04870_001, GSMUA_Achr3G04910_001, GSMUA_Achr3G04920_001, GSMUA_Achr3G04930_001, GSMUA_Achr3G04960_001, GSMUA_Achr3G04970_001, GSMUA_Achr3G05000_001, GSMUA_Achr3G05010_001, GSMUA_Achr3G05020_001, GSMUA_Achr3G05050_001, GSMUA_Achr3G05090_001,
GSMUA_Achr3G05110_001, GSMUA_Achr3G05120_001, GSMUA_Achr3G05190_001, GSMUA_Achr3G05200_001, GSMUA_Achr3G05290_001, GSMUA_Achr3G05300_001, GSMUA_Achr3G05310_001, GSMUA_Achr3G05340_001, GSMUA_Achr3G05390_001, GSMUA_Achr3G05400_001, GSMUA_Achr3G05440_001, GSMUA_Achr3G05460_001, GSMUA_Achr3G05480_001, GSMUA_Achr3G05500_001, GSMUA_Achr3G05530_001, GSMUA_Achr3G05540_001, GSMUA_Achr3G05550_001, GSMUA_Achr3G05590_001, GSMUA_Achr3G05620_001, GSMUA_Achr3G05630_001, GSMUA_Achr3G05640_001, GSMUA_Achr3G05660_001, GSMUA_Achr3G05680_001, GSMUA_Achr3G05720_001, GSMUA_Achr3G05750_001,
GSMUA_Achr3G05760_001, GSMUA_Achr3G05822_001, GSMUA_Achr3G05830_001, GSMUA_Achr3G05880_001, GSMUA_Achr3G05900_001, GSMUA_Achr3G05910_001, GSMUA_Achr3G05920_001, GSMUA_Achr3G05930_001, GSMUA_Achr3G05970_001, GSMUA_Achr3G05990_001, GSMUA_Achr3G06000_001, GSMUA_Achr3G06010_001, GSMUA_Achr3G06030_001, GSMUA_Achr3G06040_001, GSMUA_Achr3G06050_001, GSMUA_Achr3G06060_001, GSMUA_Achr3G06080_001, GSMUA_Achr3G06090_001, GSMUA_Achr3G06200_001, GSMUA_Achr3G06210_001, GSMUA_Achr3G06270_001, GSMUA_Achr3G06300_001, GSMUA_Achr3G06310_001, GSMUA_Achr3G06330_001, GSMUA_Achr3G06350_001,
GSMUA_Achr3G06360_001, GSMUA_Achr3G06390_001, GSMUA_Achr3G06450_001, GSMUA_Achr3G06460_001, GSMUA_Achr3G06500_001, GSMUA_Achr3G06530_001, GSMUA_Achr3G06540_001, GSMUA_Achr3G06610_001, GSMUA_Achr3G06620_001, GSMUA_Achr3G06630_001, GSMUA_Achr3G06640_001, GSMUA_Achr3G06660_001, GSMUA_Achr3G06710_001, GSMUA_Achr3G06730_001, GSMUA_Achr3G06740_001, GSMUA_Achr3G06750_001, GSMUA_Achr3G06770_001, GSMUA_Achr3G06800_001, GSMUA_Achr3G06930_001, GSMUA_Achr3G06990_001, GSMUA_Achr3G07000_001, GSMUA_Achr3G07020_001, GSMUA_Achr3G07070_001, GSMUA_Achr3G07080_001, GSMUA_Achr3G07090_001,
GSMUA_Achr3G07100_001, GSMUA_Achr3G07120_001, GSMUA_Achr3G07132_001, GSMUA_Achr3G07133_001, GSMUA_Achr3G07140_001, GSMUA_Achr3G07200_001, GSMUA_Achr3G07240_001, GSMUA_Achr3G07260_001, GSMUA_Achr3G07280_001, GSMUA_Achr3G07300_001, GSMUA_Achr3G07310_001, GSMUA_Achr3G07350_001, GSMUA_Achr3G07370_001, GSMUA_Achr3G07390_001, GSMUA_Achr3G07410_001, GSMUA_Achr3G07450_001, GSMUA_Achr3G07460_001, GSMUA_Achr3G07480_001, GSMUA_Achr3G07550_001, GSMUA_Achr3G07600_001, GSMUA_Achr3G07630_001, GSMUA_Achr3G07670_001, GSMUA_Achr3G07720_001, GSMUA_Achr3G07730_001, GSMUA_Achr3G07740_001,
GSMUA_Achr3G07750_001, GSMUA_Achr3G07850_001, GSMUA_Achr3G07880_001, GSMUA_Achr3G07910_001, GSMUA_Achr3G07940_001, GSMUA_Achr3G07960_001, GSMUA_Achr3G07990_001, GSMUA_Achr3G08000_001, GSMUA_Achr3G08020_001, GSMUA_Achr3G08060_001, GSMUA_Achr3G08070_001, GSMUA_Achr3G08080_001, GSMUA_Achr3G08100_001, GSMUA_Achr3G08130_001, GSMUA_Achr3G08140_001, GSMUA_Achr3G08150_001, GSMUA_Achr3G08160_001, GSMUA_Achr3G08190_001, GSMUA_Achr3G08210_001, GSMUA_Achr3G08220_001, GSMUA_Achr3G08240_001, GSMUA_Achr3G08340_001, GSMUA_Achr3G08350_001, GSMUA_Achr3G08360_001, GSMUA_Achr3G08370_001,
GSMUA_Achr3G08460_001, GSMUA_Achr3G08500_001, GSMUA_Achr3G08522_001, GSMUA_Achr3G08530_001, GSMUA_Achr3G08590_001, GSMUA_Achr3G08620_001, GSMUA_Achr3G08640_001, GSMUA_Achr3G08650_001, GSMUA_Achr3G08680_001, GSMUA_Achr3G08710_001, GSMUA_Achr3G08720_001, GSMUA_Achr3G08740_001, GSMUA_Achr3G08820_001, GSMUA_Achr3G08870_001, GSMUA_Achr3G08880_001, GSMUA_Achr3G08890_001, GSMUA_Achr3G08930_001, GSMUA_Achr3G08940_001, GSMUA_Achr3G08950_001, GSMUA_Achr3G08960_001, GSMUA_Achr3G08970_001, GSMUA_Achr3G08980_001, GSMUA_Achr3G09020_001, GSMUA_Achr3G09030_001, GSMUA_Achr3G09040_001,
GSMUA_Achr3G09050_001, GSMUA_Achr3G09070_001, GSMUA_Achr3G09090_001, GSMUA_Achr3G09130_001, GSMUA_Achr3G09140_001, GSMUA_Achr3G09170_001, GSMUA_Achr3G09200_001, GSMUA_Achr3G09280_001, GSMUA_Achr3G09310_001, GSMUA_Achr3G09350_001, GSMUA_Achr3G09380_001, GSMUA_Achr3G09400_001, GSMUA_Achr3G09410_001, GSMUA_Achr3G09430_001, GSMUA_Achr3G09450_001, GSMUA_Achr3G09480_001, GSMUA_Achr3G09490_001, GSMUA_Achr3G09540_001, GSMUA_Achr3G09580_001, GSMUA_Achr3G09700_001, GSMUA_Achr3G09770_001, GSMUA_Achr3G09840_001, GSMUA_Achr3G09850_001, GSMUA_Achr3G09870_001, GSMUA_Achr3G09940_001,
GSMUA_Achr3G09960_001, GSMUA_Achr3G10020_001, GSMUA_Achr3G10030_001, GSMUA_Achr3G10070_001, GSMUA_Achr3G10190_001, GSMUA_Achr3G10210_001, GSMUA_Achr3G10220_001, GSMUA_Achr3G10230_001, GSMUA_Achr3G10270_001, GSMUA_Achr3G10290_001, GSMUA_Achr3G10320_001, GSMUA_Achr3G10340_001, GSMUA_Achr3G10380_001, GSMUA_Achr3G10400_001, GSMUA_Achr3G10420_001, GSMUA_Achr3G10440_001, GSMUA_Achr3G10520_001, GSMUA_Achr3G10530_001, GSMUA_Achr3G10570_001, GSMUA_Achr3G10590_001, GSMUA_Achr3G10620_001, GSMUA_Achr3G10670_001, GSMUA_Achr3G10750_001, GSMUA_Achr3G10760_001, GSMUA_Achr3G10820_001,
GSMUA_Achr3G10830_001, GSMUA_Achr3G10890_001, GSMUA_Achr3G10920_001, GSMUA_Achr3G10930_001, GSMUA_Achr3G10940_001, GSMUA_Achr3G10990_001, GSMUA_Achr3G11040_001, GSMUA_Achr3G11060_001, GSMUA_Achr3G11070_001, GSMUA_Achr3G11090_001, GSMUA_Achr3G11100_001, GSMUA_Achr3G11120_001, GSMUA_Achr3G11130_001, GSMUA_Achr3G11220_001, GSMUA_Achr3G11230_001, GSMUA_Achr3G11240_001, GSMUA_Achr3G11270_001, GSMUA_Achr3G11280_001, GSMUA_Achr3G11290_001, GSMUA_Achr3G11300_001, GSMUA_Achr3G11400_001, GSMUA_Achr3G11510_001, GSMUA_Achr3G11620_001, GSMUA_Achr3G11680_001, GSMUA_Achr3G11700_001,
GSMUA_Achr3G11730_001, GSMUA_Achr3G11780_001, GSMUA_Achr3G11800_001, GSMUA_Achr3G11810_001, GSMUA_Achr3G11870_001, GSMUA_Achr3G11900_001, GSMUA_Achr3G11920_001, GSMUA_Achr3G11930_001, GSMUA_Achr3G12030_001, GSMUA_Achr3G12040_001, GSMUA_Achr3G12130_001, GSMUA_Achr3G12140_001, GSMUA_Achr3G12160_001, GSMUA_Achr3G12180_001, GSMUA_Achr3G12190_001, GSMUA_Achr3G12200_001, GSMUA_Achr3G12230_001, GSMUA_Achr3G12250_001, GSMUA_Achr3G12290_001, GSMUA_Achr3G12300_001, GSMUA_Achr3G12320_001, GSMUA_Achr3G12330_001, GSMUA_Achr3G12370_001, GSMUA_Achr3G12390_001, GSMUA_Achr3G12400_001,
GSMUA_Achr3G12410_001, GSMUA_Achr3G12450_001, GSMUA_Achr3G12470_001, GSMUA_Achr3G12482_001, GSMUA_Achr3G12490_001, GSMUA_Achr3G12500_001, GSMUA_Achr3G12590_001, GSMUA_Achr3G12610_001, GSMUA_Achr3G12660_001, GSMUA_Achr3G12720_001, GSMUA_Achr3G12730_001, GSMUA_Achr3G12840_001, GSMUA_Achr3G12850_001, GSMUA_Achr3G12920_001, GSMUA_Achr3G12960_001, GSMUA_Achr3G12970_001, GSMUA_Achr3G12980_001, GSMUA_Achr3G13000_001, GSMUA_Achr3G13030_001, GSMUA_Achr3G13040_001, GSMUA_Achr3G13060_001, GSMUA_Achr3G13090_001, GSMUA_Achr3G13110_001, GSMUA_Achr3G13140_001, GSMUA_Achr3G13160_001,
GSMUA_Achr3G13190_001, GSMUA_Achr3G13200_001, GSMUA_Achr3G13212_001, GSMUA_Achr3G13213_001, GSMUA_Achr3G13220_001, GSMUA_Achr3G13240_001, GSMUA_Achr3G13250_001, GSMUA_Achr3G13260_001, GSMUA_Achr3G13280_001, GSMUA_Achr3G13290_001, GSMUA_Achr3G13320_001, GSMUA_Achr3G13360_001, GSMUA_Achr3G13370_001, GSMUA_Achr3G13380_001, GSMUA_Achr3G13400_001, GSMUA_Achr3G13410_001, GSMUA_Achr3G13430_001, GSMUA_Achr3G13470_001, GSMUA_Achr3G13480_001, GSMUA_Achr3G13500_001, GSMUA_Achr3G13510_001, GSMUA_Achr3G13530_001, GSMUA_Achr3G13550_001, GSMUA_Achr3G13570_001, GSMUA_Achr3G13590_001,
GSMUA_Achr3G13630_001, GSMUA_Achr3G13710_001, GSMUA_Achr3G13750_001, GSMUA_Achr3G13790_001, GSMUA_Achr3G13810_001, GSMUA_Achr3G13820_001, GSMUA_Achr3G13850_001, GSMUA_Achr3G13860_001, GSMUA_Achr3G13870_001, GSMUA_Achr3G13900_001, GSMUA_Achr3G13910_001, GSMUA_Achr3G13960_001, GSMUA_Achr3G13980_001, GSMUA_Achr3G13990_001, GSMUA_Achr3G14000_001, GSMUA_Achr3G14010_001, GSMUA_Achr3G14020_001, GSMUA_Achr3G14030_001, GSMUA_Achr3G14050_001, GSMUA_Achr3G14090_001, GSMUA_Achr3G14110_001, GSMUA_Achr3G14120_001, GSMUA_Achr3G14130_001, GSMUA_Achr3G14140_001, GSMUA_Achr3G14150_001,
GSMUA_Achr3G14180_001, GSMUA_Achr3G14190_001, GSMUA_Achr3G14210_001, GSMUA_Achr3G14220_001, GSMUA_Achr3G14250_001, GSMUA_Achr3G14270_001, GSMUA_Achr3G14280_001, GSMUA_Achr3G14360_001, GSMUA_Achr3G14370_001, GSMUA_Achr3G14410_001, GSMUA_Achr3G14440_001, GSMUA_Achr3G14480_001, GSMUA_Achr3G14490_001, GSMUA_Achr3G14510_001, GSMUA_Achr3G14520_001, GSMUA_Achr3G14530_001, GSMUA_Achr3G14540_001, GSMUA_Achr3G14550_001, GSMUA_Achr3G14560_001, GSMUA_Achr3G14570_001, GSMUA_Achr3G14580_001, GSMUA_Achr3G14590_001, GSMUA_Achr3G14600_001, GSMUA_Achr3G14620_001, GSMUA_Achr3G14630_001,
GSMUA_Achr3G14640_001, GSMUA_Achr3G14650_001, GSMUA_Achr3G14660_001, GSMUA_Achr3G14670_001, GSMUA_Achr3G14690_001, GSMUA_Achr3G14700_001, GSMUA_Achr3G14720_001, GSMUA_Achr3G14740_001, GSMUA_Achr3G14750_001, GSMUA_Achr3G14760_001, GSMUA_Achr3G14810_001, GSMUA_Achr3G14840_001, GSMUA_Achr3G14880_001, GSMUA_Achr3G14890_001, GSMUA_Achr3G14920_001, GSMUA_Achr3G15010_001, GSMUA_Achr3G15020_001, GSMUA_Achr3G15030_001, GSMUA_Achr3G15060_001, GSMUA_Achr3G15080_001, GSMUA_Achr3G15090_001, GSMUA_Achr3G15130_001, GSMUA_Achr3G15140_001, GSMUA_Achr3G15180_001, GSMUA_Achr3G15190_001,
GSMUA_Achr3G15240_001, GSMUA_Achr3G15250_001, GSMUA_Achr3G15270_001, GSMUA_Achr3G15280_001, GSMUA_Achr3G15330_001, GSMUA_Achr3G15350_001, GSMUA_Achr3G15380_001, GSMUA_Achr3G15400_001, GSMUA_Achr3G15410_001, GSMUA_Achr3G15420_001, GSMUA_Achr3G15430_001, GSMUA_Achr3G15450_001, GSMUA_Achr3G15480_001, GSMUA_Achr3G15490_001, GSMUA_Achr3G15550_001, GSMUA_Achr3G15570_001, GSMUA_Achr3G15580_001, GSMUA_Achr3G15600_001, GSMUA_Achr3G15640_001, GSMUA_Achr3G15660_001, GSMUA_Achr3G15680_001, GSMUA_Achr3G15690_001, GSMUA_Achr3G15710_001, GSMUA_Achr3G15730_001, GSMUA_Achr3G15790_001,
GSMUA_Achr3G15830_001, GSMUA_Achr3G15840_001, GSMUA_Achr3G15920_001, GSMUA_Achr3G15930_001, GSMUA_Achr3G16100_001, GSMUA_Achr3G16150_001, GSMUA_Achr3G16170_001, GSMUA_Achr3G16200_001, GSMUA_Achr3G16210_001, GSMUA_Achr3G16240_001, GSMUA_Achr3G16250_001, GSMUA_Achr3G16260_001, GSMUA_Achr3G16350_001, GSMUA_Achr3G16360_001, GSMUA_Achr3G16380_001, GSMUA_Achr3G16390_001, GSMUA_Achr3G16410_001, GSMUA_Achr3G16420_001, GSMUA_Achr3G16440_001, GSMUA_Achr3G16450_001, GSMUA_Achr3G16510_001, GSMUA_Achr3G16590_001, GSMUA_Achr3G16600_001, GSMUA_Achr3G16610_001, GSMUA_Achr3G16640_001,
GSMUA_Achr3G16660_001, GSMUA_Achr3G16680_001, GSMUA_Achr3G16750_001, GSMUA_Achr3G16770_001, GSMUA_Achr3G16840_001, GSMUA_Achr3G16850_001, GSMUA_Achr3G16860_001, GSMUA_Achr3G16870_001, GSMUA_Achr3G16910_001, GSMUA_Achr3G16920_001, GSMUA_Achr3G16940_001, GSMUA_Achr3G16960_001, GSMUA_Achr3G16970_001, GSMUA_Achr3G17020_001, GSMUA_Achr3G17050_001, GSMUA_Achr3G17080_001, GSMUA_Achr3G17110_001, GSMUA_Achr3G17140_001, GSMUA_Achr3G17160_001, GSMUA_Achr3G17210_001, GSMUA_Achr3G17250_001, GSMUA_Achr3G17280_001, GSMUA_Achr3G17290_001, GSMUA_Achr3G17310_001, GSMUA_Achr3G17320_001,
GSMUA_Achr3G17330_001, GSMUA_Achr3G17350_001, GSMUA_Achr3G17420_001, GSMUA_Achr3G17440_001, GSMUA_Achr3G17480_001, GSMUA_Achr3G17510_001, GSMUA_Achr3G17530_001, GSMUA_Achr3G17550_001, GSMUA_Achr3G17570_001, GSMUA_Achr3G17580_001, GSMUA_Achr3G17640_001, GSMUA_Achr3G17660_001, GSMUA_Achr3G17710_001, GSMUA_Achr3G17720_001, GSMUA_Achr3G17730_001, GSMUA_Achr3G17780_001, GSMUA_Achr3G17820_001, GSMUA_Achr3G17850_001, GSMUA_Achr3G17950_001, GSMUA_Achr3G17990_001, GSMUA_Achr3G18010_001, GSMUA_Achr3G18020_001, GSMUA_Achr3G18030_001, GSMUA_Achr3G18050_001, GSMUA_Achr3G18070_001,
GSMUA_Achr3G18090_001, GSMUA_Achr3G18100_001, GSMUA_Achr3G18130_001, GSMUA_Achr3G18140_001, GSMUA_Achr3G18150_001, GSMUA_Achr3G18160_001, GSMUA_Achr3G18190_001, GSMUA_Achr3G18230_001, GSMUA_Achr3G18260_001, GSMUA_Achr3G18272_001, GSMUA_Achr3G18290_001, GSMUA_Achr3G18310_001, GSMUA_Achr3G18320_001, GSMUA_Achr3G18340_001, GSMUA_Achr3G18360_001, GSMUA_Achr3G18420_001, GSMUA_Achr3G18440_001, GSMUA_Achr3G18450_001, GSMUA_Achr3G18500_001, GSMUA_Achr3G18520_001, GSMUA_Achr3G18530_001, GSMUA_Achr3G18540_001, GSMUA_Achr3G18570_001, GSMUA_Achr3G18590_001, GSMUA_Achr3G18620_001,
GSMUA_Achr3G18640_001, GSMUA_Achr3G18670_001, GSMUA_Achr3G18680_001, GSMUA_Achr3G18690_001, GSMUA_Achr3G18700_001, GSMUA_Achr3G18710_001, GSMUA_Achr3G18720_001, GSMUA_Achr3G18730_001, GSMUA_Achr3G18800_001, GSMUA_Achr3G18820_001, GSMUA_Achr3G18830_001, GSMUA_Achr3G18860_001, GSMUA_Achr3G18870_001, GSMUA_Achr3G18900_001, GSMUA_Achr3G18910_001, GSMUA_Achr3G18930_001, GSMUA_Achr3G18940_001, GSMUA_Achr3G18970_001, GSMUA_Achr3G18980_001, GSMUA_Achr3G19000_001, GSMUA_Achr3G19020_001, GSMUA_Achr3G19060_001, GSMUA_Achr3G19070_001, GSMUA_Achr3G19090_001, GSMUA_Achr3G19100_001,
GSMUA_Achr3G19120_001, GSMUA_Achr3G19130_001, GSMUA_Achr3G19140_001, GSMUA_Achr3G19150_001, GSMUA_Achr3G19160_001, GSMUA_Achr3G19210_001, GSMUA_Achr3G19220_001, GSMUA_Achr3G19230_001, GSMUA_Achr3G19240_001, GSMUA_Achr3G19260_001, GSMUA_Achr3G19290_001, GSMUA_Achr3G19300_001, GSMUA_Achr3G19410_001, GSMUA_Achr3G19420_001, GSMUA_Achr3G19440_001, GSMUA_Achr3G19480_001, GSMUA_Achr3G19510_001, GSMUA_Achr3G19520_001, GSMUA_Achr3G19540_001, GSMUA_Achr3G19550_001, GSMUA_Achr3G19570_001, GSMUA_Achr3G19580_001, GSMUA_Achr3G19620_001, GSMUA_Achr3G19640_001, GSMUA_Achr3G19650_001,
GSMUA_Achr3G19670_001, GSMUA_Achr3G19680_001, GSMUA_Achr3G19700_001, GSMUA_Achr3G19710_001, GSMUA_Achr3G19760_001, GSMUA_Achr3G19770_001, GSMUA_Achr3G19810_001, GSMUA_Achr3G19850_001, GSMUA_Achr3G19860_001, GSMUA_Achr3G19920_001, GSMUA_Achr3G19950_001, GSMUA_Achr3G19990_001, GSMUA_Achr3G20010_001, GSMUA_Achr3G20040_001, GSMUA_Achr3G20080_001, GSMUA_Achr3G20130_001, GSMUA_Achr3G20200_001, GSMUA_Achr3G20210_001, GSMUA_Achr3G20220_001, GSMUA_Achr3G20230_001, GSMUA_Achr3G20260_001, GSMUA_Achr3G20270_001, GSMUA_Achr3G20280_001, GSMUA_Achr3G20290_001, GSMUA_Achr3G20300_001,
GSMUA_Achr3G20320_001, GSMUA_Achr3G20330_001, GSMUA_Achr3G20360_001, GSMUA_Achr3G20370_001, GSMUA_Achr3G20390_001, GSMUA_Achr3G20410_001, GSMUA_Achr3G20420_001, GSMUA_Achr3G20470_001, GSMUA_Achr3G20570_001, GSMUA_Achr3G20630_001, GSMUA_Achr3G20640_001, GSMUA_Achr3G20670_001, GSMUA_Achr3G20680_001, GSMUA_Achr3G20720_001, GSMUA_Achr3G20730_001, GSMUA_Achr3G20740_001, GSMUA_Achr3G20760_001, GSMUA_Achr3G20770_001, GSMUA_Achr3G20800_001, GSMUA_Achr3G20810_001, GSMUA_Achr3G20830_001, GSMUA_Achr3G20860_001, GSMUA_Achr3G20870_001, GSMUA_Achr3G20890_001, GSMUA_Achr3G20900_001,
GSMUA_Achr3G20930_001, GSMUA_Achr3G20960_001, GSMUA_Achr3G20970_001, GSMUA_Achr3G20990_001, GSMUA_Achr3G21022_001, GSMUA_Achr3G21040_001, GSMUA_Achr3G21050_001, GSMUA_Achr3G21060_001, GSMUA_Achr3G21070_001, GSMUA_Achr3G21080_001, GSMUA_Achr3G21090_001, GSMUA_Achr3G21120_001, GSMUA_Achr3G21140_001, GSMUA_Achr3G21150_001, GSMUA_Achr3G21160_001, GSMUA_Achr3G21180_001, GSMUA_Achr3G21190_001, GSMUA_Achr3G21250_001, GSMUA_Achr3G21260_001, GSMUA_Achr3G21300_001, GSMUA_Achr3G21330_001, GSMUA_Achr3G21360_001, GSMUA_Achr3G21380_001, GSMUA_Achr3G21400_001, GSMUA_Achr3G21430_001,
GSMUA_Achr3G21440_001, GSMUA_Achr3G21450_001, GSMUA_Achr3G21460_001, GSMUA_Achr3G21480_001, GSMUA_Achr3G21490_001, GSMUA_Achr3G21530_001, GSMUA_Achr3G21540_001, GSMUA_Achr3G21590_001, GSMUA_Achr3G21620_001, GSMUA_Achr3G21650_001, GSMUA_Achr3G21660_001, GSMUA_Achr3G21680_001, GSMUA_Achr3G21690_001, GSMUA_Achr3G21720_001, GSMUA_Achr3G21730_001, GSMUA_Achr3G21770_001, GSMUA_Achr3G21780_001, GSMUA_Achr3G21800_001, GSMUA_Achr3G21820_001, GSMUA_Achr3G21830_001, GSMUA_Achr3G21860_001, GSMUA_Achr3G21870_001, GSMUA_Achr3G21880_001, GSMUA_Achr3G21890_001, GSMUA_Achr3G21940_001
